Prephenate biosynthesis in Rubrivivax albus

Class: Metabolic intermediate biosynthesis. Proteins placed by automatic annotation (unreviewed entries).

Sub-pathway: prephenate from chorismate
Step 1 of 1: chorismate mutase (EC 5.4.99.5); prephenate dehydratase (EC 4.2.1.51). Genes: pheA (ENE75_03500, A0A437K0R2)
  chorismate = prephenate [RHEA:13897]
  prephenate + H(+) = 3-phenylpyruvate + CO2 + H2O [RHEA:21648]
